Organism: Cucumis sativus
Source: MapMan bin assignment (MapMan store resource 536)

2-isopropylmalate synthase activity (2):
csav3_3g021690, csav3_6g037270

Isopropylmalate isomerase heterodimer (2):
csav3_5g004400, csav3_3g049730

3-isopropylmalate dehydrogenase (1):
csav3_4g001800

MapMan bin: Amino acid metabolism > pyruvate group amino acid biosynthesis > pyruvate-derived amino acids > leucine
Identifier: 4.3.2.5
Parent bin: Amino acid metabolism > pyruvate group amino acid biosynthesis > pyruvate-derived amino acids
Child terms with annotated genes: Amino acid metabolism > pyruvate group amino acid biosynthesis > pyruvate-derived amino acids > leucine > 2-isopropylmalate synthase activity (2); Amino acid metabolism > pyruvate group amino acid biosynthesis > pyruvate-derived amino acids > leucine > isopropylmalate isomerase heterodimer (2); Amino acid metabolism > pyruvate group amino acid biosynthesis > pyruvate-derived amino acids > leucine > 3-isopropylmalate dehydrogenase (1)
